Fatty acid biosynthesis in Vibrio galatheae

Class: Lipid metabolism. Proteins placed by automatic annotation (unreviewed entries).

Member: enoyl-[acyl-carrier-protein] reductase (NADH) (EC 1.3.1.9); trans-2-enoyl-CoA reductase (NAD(+)) (EC 1.3.1.44). Genes: fabV (TW81_09295, A0A0F4NJW3), fabV (TW81_06270, A0A0F4NM35)
  a 2,3-saturated acyl-[ACP] + NAD(+) = a (2E)-enoyl-[ACP] + NADH + H(+) [RHEA:10240]
  a 2,3-saturated acyl-CoA + NAD(+) = a (2E)-enoyl-CoA + NADH + H(+) [RHEA:18177]
Member: beta-ketoacyl-[acyl-carrier-protein] synthase III (EC 2.3.1.180). Genes: fabH (TW81_08135, A0A0F4NKU8), fabH (TW81_06730, A0A0F4NLK9)
  malonyl-[ACP] + acetyl-CoA + H(+) = 3-oxobutanoyl-[ACP] + CO2 + CoA [RHEA:12080]
Member: 3-hydroxyacyl-[acyl-carrier-protein] dehydratase (EC 4.2.1.59); trans-2-decenoyl-[acyl-carrier-protein] isomerase (EC 5.3.3.14). Genes: fabA (TW81_13550, A0A0F4NH59)
  a (3R)-hydroxyacyl-[ACP] = a (2E)-enoyl-[ACP] + H2O [RHEA:13097]
  (3R)-hydroxydecanoyl-[ACP] = (2E)-decenoyl-[ACP] + H2O [RHEA:41860]
  (2E)-decenoyl-[ACP] = (3Z)-decenoyl-[ACP] [RHEA:23568]
Member: 3-oxoacyl-[acyl-carrier-protein] reductase (EC 1.1.1.100). Genes: fabG (TW81_08145, A0A0F4NKB3)
  a (3R)-hydroxyacyl-[ACP] + NADP(+) = a 3-oxoacyl-[ACP] + NADPH + H(+) [RHEA:17397]
Member: beta-ketoacyl-[acyl-carrier-protein] synthase I (EC 2.3.1.41). Genes: TW81_17425 (A0A0F4NHS7)
  a fatty acyl-[ACP] + malonyl-[ACP] + H(+) = a 3-oxoacyl-[ACP] + holo-[ACP] + CO2 [RHEA:22836]
  (3Z)-decenoyl-[ACP] + malonyl-[ACP] + H(+) = 3-oxo-(5Z)-dodecenoyl-[ACP] + holo-[ACP] + CO2 [RHEA:54940]
Member: beta-ketoacyl-[acyl-carrier-protein] synthase I (EC 2.3.1.41); beta-ketoacyl-[acyl-carrier-protein] synthase II (EC 2.3.1.179). Genes: TW81_08155 (A0A0F4NK63)
  a fatty acyl-[ACP] + malonyl-[ACP] + H(+) = a 3-oxoacyl-[ACP] + holo-[ACP] + CO2 [RHEA:22836]
  (9Z)-hexadecenoyl-[ACP] + malonyl-[ACP] + H(+) = 3-oxo-(11Z)-octadecenoyl-[ACP] + holo-[ACP] + CO2 [RHEA:55040]
Other members. Genes: TW81_16575 (A0A0F4NFS9), acpP (TW81_16625, A0A0F4NFT6), TW81_16560 (A0A0F4NGB3), acpP (TW81_08150, A0A0F4NN09), TW81_05195 (A0A0F4NQ17)
